A KEGG organism pathway
Organism: Pectobacterium peruviense (Prokaryotes > Bacteria > Enterobacteria > Pectobacterium)
Genes are placed on KEGG's reference pathway by orthology. The organism may not use every step.

Reactions
L-Aspartate => L-Asparagine. ATP + L-Aspartate + Ammonia <=> AMP + Diphosphate + L-Asparagine (R00483, EC 6.3.1.1). Catalysed by aspartate--ammonia ligase: asnA (DUT67_22000).
L-Asparagine => L-Aspartate. L-Asparagine + H2O <=> L-Aspartate + Ammonia (R00485, EC 3.5.1.1). Catalysed by L-asparaginase: DUT67_01800, ansA (DUT67_11240), DUT67_16770; L-asparaginase / beta-aspartyl-peptidase: DUT67_21345.
3-Cyano-L-alanine => gamma-Glutamyl-beta-cyanoalanine. 3-Cyano-L-alanine + L-Glutamate <=> gamma-Glutamyl-beta-cyanoalanine + H2O (R03970, EC 2.3.2.2). Catalysed by gamma-glutamyltranspeptidase / glutathione hydrolase: ggt (DUT67_00345).
3-Aminopropiononitrile => gamma-Glutamyl-beta-aminopropiononitrile. 3-Aminopropiononitrile + L-Glutamate <=> gamma-Glutamyl-beta-aminopropiononitrile + H2O (R03971, EC 2.3.2.2). Catalysed by gamma-glutamyltranspeptidase / glutathione hydrolase: ggt.
Dhurrin => (S)-4-Hydroxymandelonitrile. Dhurrin + H2O <=> (S)-4-Hydroxymandelonitrile + beta-D-Glucose (R10035, EC 3.2.1.21). Catalysed by beta-glucosidase: bglX (DUT67_13250).
Glycine <=> L-Serine. 5,10-Methylenetetrahydrofolate + Glycine + H2O <=> Tetrahydrofolate + L-Serine (R00945, EC 2.1.2.1). Catalysed by glycine hydroxymethyltransferase: glyA (DUT67_02210), glyA (DUT67_06210).
Prunasin => Mandelonitrile. Prunasin + H2O <=> Mandelonitrile + D-Glucose (R02558, EC 3.2.1.21). Catalysed by beta-glucosidase: bglX.
Amygdalin => Prunasin. Prunasin + D-Glucose <=> Amygdalin + H2O (R02985, EC 3.2.1.21). Catalysed by beta-glucosidase: bglX.
Lotaustralin => (2R)-2-Hydroxy-2-methylbutanenitrile. Lotaustralin + H2O <=> (2R)-2-Hydroxy-2-methylbutanenitrile + beta-D-Glucose (R10039, EC 3.2.1.21). Catalysed by beta-glucosidase: bglX.
Linamarin => Acetone cyanohydrin. Linamarin + H2O <=> Acetone cyanohydrin + beta-D-Glucose (R10040, EC 3.2.1.21). Catalysed by beta-glucosidase: bglX.

The pathway described above: Cyanoamino acid metabolism - Pectobacterium peruviense
KEGG pathway ppeu00460
Class: Metabolism > Metabolism of other amino acids
